Auxin transport

Organism: Saccharum spontaneum
Source: Plant Reactome R-SSP-8868860; GO: auxin transport (GO:0060918)

Inferred computationally, by protein orthology, from the curated rice pathway; names of forms and residue numbers follow that pathway's proteins.

Parent pathway: Hormone signaling, transport, and metabolism
Contains the pathways:
- Polar auxin transport
- Intracellular auxin transport

Participating genes (sub-pathways included) (19): Sspon.02G0008260-1A, Sspon.02G0010870-1P, Sspon.02G0011550-1A, Sspon.02G0011550-3C, Sspon.02G0011610-1A, Sspon.02G0011610-2B, Sspon.03G0003950-2C, Sspon.05G0006150-1P, Sspon.05G0006150-2P, Sspon.05G0020310-1A, Sspon.05G0020310-3C, Sspon.06G0020860-1B, Sspon.06G0020860-1P, Sspon.06G0020860-3D, Sspon.08G0002750-1A, Sspon.08G0002750-2C, Sspon.08G0019170-1B, Sspon.08G0019170-2C, Sspon.08G0019170-3D